A KEGG organism pathway
Organism: Mycobacterium lepromatosis (Prokaryotes > Bacteria > Actinomycetota > Mycobacterium)
Derived from the reference map by orthology, which does not show that the pathway is active here.

## Genes
* rpsA (MLPF_1932): 30S ribosomal protein S1 [K02945]
* rpsB (MLPF_1732): 30S ribosomal protein S2 [K02967]
* rpsC (MLPF_2355): 30S ribosomal protein S3 [K02982]
* rpsD (MLPF_3283): 30S ribosomal protein S4 [K02986]
* rpsE (MLPF_2340): 30S ribosomal protein S5 [K02988]
* rpsF (MLPF_3398): 30S ribosomal protein S6 [K02990]
* rpsG (MLPF_2382): 30S ribosomal protein S7 [K02992]
* rpsH (MLPF_2343): 30S ribosomal protein S8 [K02994]
* rpsI (MLPF_0559): 30S ribosomal protein S9 [K02996]
* rpsJ (MLPF_2362): 30S ribosomal protein S10 [K02946]
* rpsK (MLPF_3282): 30S ribosomal protein S11 [K02948]
* rpsL (MLPF_2383): 30S ribosomal protein S12 [K02950]
* rpsM (MLPF_3281): 30S ribosomal protein S13 [K02952]
* rpsN (MLPF_2344): 30S ribosomal protein S14 type Z [K02954]
* rpsO (MLPF_1312): 30S ribosomal protein S15 [K02956]
* rpsP (MLPF_1712): 30S ribosomal protein S16 [K02959]
* rpsQ (MLPF_2352): 30S ribosomal protein S17 [K02961]
* rpsR (MLPF_3396): 30S ribosomal protein S18 [K02963]
* rpsS (MLPF_2357): 30S ribosomal protein S19 [K02965]
* rpsT (MLPF_0820): 30S ribosomal protein S20 [K02968]
* rplA (MLPF_2415): 50S ribosomal protein L1 [K02863]
* rplB (MLPF_2358): 50S ribosomal protein L2 [K02886]
* rplC (MLPF_2361): 50S ribosomal protein L3 [K02906]
* rplD (MLPF_2360): 50S ribosomal protein L4 [K02926]
* rplE (MLPF_2345): 50S ribosomal protein L5 [K02931]
* rplF (MLPF_2342): 50S ribosomal protein L6 [K02933]
* rplL (MLPF_2401): 50S ribosomal protein L7/L12 [K02935]
* rplI (MLPF_3395): 50S ribosomal protein L9 [K02939]
* rplJ (MLPF_2402): 50S ribosomal protein L10 [K02864]
* rplK (MLPF_2416): 50S ribosomal protein L11 [K02867]
* rplM (MLPF_0558): 50S ribosomal protein L13 [K02871]
* rplN (MLPF_2347): 50S ribosomal protein L14 [K02874]
* rplO (MLPF_2338): 50S ribosomal protein L15 [K02876]
* rplP (MLPF_2354): 50S ribosomal protein L16 [K02878]
* rplQ (MLPF_3285): 50S ribosomal protein L17 [K02879]
* rplR (MLPF_2341): 50S ribosomal protein L18 [K02881]
* rplS (MLPF_1717): 50S ribosomal protein L19 [K02884]
* rplT (MLPF_1945): 50S ribosomal protein L20 [K02887]
* rplU (MLPF_2113): 50S ribosomal protein L21 [K02888]
* rplV (MLPF_2356): 50S ribosomal protein L22 [K02890]
* rplW (MLPF_2359): 50S ribosomal protein L23 [K02892]
* rplX (MLPF_2346): 50S ribosomal protein L24 [K02895]
* rplY (MLPF_0329): 50S ribosomal protein L25/general stress protein Ctc [K02897]
* rpmA (MLPF_2112): 50S ribosomal protein L27 [K02899]
* rpmB (MLPF_0957): 50S ribosomal protein L28 [K02902]
* rpmC (MLPF_2353): 50S ribosomal protein L29 [K02904]
* rpmD (MLPF_2339): 50S ribosomal protein L30 [K02907]
* rpmE (MLPF_1553): 50S ribosomal protein L31 [K02909]
* rpmF (MLPF_0248): 50S ribosomal protein L32 [K02911]
* rpmG (MLPF_2423): 50S ribosomal protein L33 [K02913]
* rpmH (MLPF_3432): 50S ribosomal protein L34 [K02914]
* rpmI (MLPF_1944): 50S ribosomal protein L35 [K02916]
* MLPF_1572: 16S ribosomal RNA [K01977]
* MLPF_1573: 23S ribosomal RNA [K01980]
* MLPF_1574: 5S ribosomal RNA [K01985]

Name of this pathway: Ribosome - Mycobacterium lepromatosis
KEGG pathway mlm03010
Class: Genetic Information Processing > Translation
